Tdrd6
Organism: Rattus norvegicus (translated from human by orthology)
Evidence: text mining, prediction, high-throughput screens or automatic expansion of pathway diagrams; not curated as such by hand
Identifier: D3ZXQ5

Text-mined or predicted regulation:
1. Transcription factors without a cited paper, each regulates transcription of Tdrd6: A6KC47, Egr1, Gata3 [PAZAR, DoRothEA confidence D]